AGORA2 Kallipyga massiliensis ph2: Thiamine metabolism
Organism: Kallipyga massiliensis ph2
3 reactions and 4 genes.
Reactions are grouped by the subsystem they have in other AGORA2 strains.

reaction | equation | compartment | EC | gene rule | PMID
thiazole phosphate synthesis | ATP + L-cysteine + 1-deoxy-D-xylulose 5-phosphate + L-tyrosine -> 4-Hydroxy-benzyl alcohol + 4-Methyl-5-(2-phosphoethyl)-thiazole + L-alanine + AMP + CO2 + H2O + H+ + Diphosphate | cytoplasm | - | unknown genes and g.206992.CDS.160 and unknown genes | -
Thiamin Pyrophosphokinase (Ec 2.7.6.2) | ATP + Thiamin -> AMP + H+ + Thiamine diphosphate | cytoplasm | 2.7.6.2 | g.206992.CDS.1480 | -
thiaminase | H2O + Thiamin -> 4-Amino-5-hydroxymethyl-2-methylpyrimidine + 4-Methyl-5-(2-hydroxyethyl)-thiazole + H+ | cytoplasm | 3.5.99.2 | g.206992.CDS.577 or g.206992.CDS.915 | -